Organism: Camellia sinensis
Source: TeaCyc enzyme list, placed on PMN pathways by enzyme name (computationally predicted pathway/genome database)

Reaction steps:
1. S-adenosyl-L-methionine + (E)-caffeoyl-CoA => H+ + feruloyl-CoA + S-adenosyl-L-homocysteine (EC 2.1.1.104)
   enzyme: caffeoyl-CoA O-methyltransferase, encoded by CSS0041417, CSS0043057, CSS0022508, CSS0001900, CSS0004270, CSS0006234, CSS0008360, CSS0028496, CSS0037002, CSS0019223
2. feruloyl-CoA + 2-oxoglutarate + dioxygen => 6'-hydroxyferuloyl-CoA + succinate + CO2 (EC 1.14.11)
   enzyme: 4-feruloyl 2-hydroxylase, encoded by CSS0003562, CSS0026569, CSS0006069, CSS0006729, CSS0032347, CSS0047677, CSS0015129
3. 6'-hydroxyferuloyl-CoA => scopoletin + coenzyme A (spontaneous)

Genes (17): CSS0041417, CSS0043057, CSS0022508, CSS0001900, CSS0004270, CSS0006234, CSS0008360, CSS0028496, CSS0037002, CSS0019223, CSS0003562, CSS0026569, CSS0006069, CSS0006729, CSS0032347, CSS0047677, CSS0015129

The pathway described above is: scopoletin biosynthesis

Identifier: PWY-6792
Pathway class: Coumarins Biosynthesis
Linked pathways: (E)-caffeoyl-CoA -> phenylpropanoid biosynthesis
Evidence in the reference record: experimental
References: PMID 18547395

Summary (from the reference record of this pathway):
Scopoletin (7-hydroxy-6-methoxy coumarin) is a hydroxycoumarin. It is found in a number of plant species including Arabidopsis, cassava, sweet potato, sunflower, cotton and tobacco [PMID 19004461, 18547395]. Scopoletin is thought to be involved in plant defense responses. In tobacco, accumulation of scopoletin was shown to strongly correlate with tobacco mosaic virus-induced localized acquired resistance [PMID 12060240]. Scopoletin was indicated to have many pharmacological effects as well, such as antidepressant [PMID 20599906], anti-arthritic [PMID 21078410], anti-gastro-esophageal inflammatory [PMID 21163341], potential in ameliorate insulin resistance [PMID 20886413], and potential in treatment of hypertriglyceridemia [PMID 17786283]. In addition, it was also shown to have antitermite activity [PMID 20563628]. The biosynthesis pathway leading to scopoletin in plants is still largely unclear. Genetic and biochemical evidence in Arabidopsis supports that, in this plant, scopoletin is derived from feruloyl-CoA, not ferulate [PMID 18547395] as previously thought. A 2-oxoglutarate-dependent dioxygenase is responsible for the ortho-hydroxylation of feruloyl-CoA, an important branch point from lignin biosynthesis. Ortho-hydroxylation of the feruloyl-CoA aromatic ring is followed by trans-cis isomerization of the side chain, and subsequent lactonization to close the ring and yield scopoletin. The mechanism of the E-Z isomerization step in the biosynthesis of coumarins varies between genera or even species, for being either light-dependent photoisomerization or light-independent enzyme catalyzed isomerization [PMID 19004461]. It is not clear what mechanism is involved in the above depicted scopoletin biosynthesis pathway in Arabidopsis.
